# Tryptophan metabolism - Aromatoleum petrolei
KEGG pathway apet00380
Organism: Aromatoleum petrolei (Prokaryotes > Bacteria > Betaproteobacteria > Aromatoleum)
Genes are placed on KEGG's reference pathway by orthology. The organism may not use every step.
Class: Metabolism > Amino acid metabolism

Reactions:
- 3-Hydroxyanthranilate => Cinnavalininate. 2 3-Hydroxyanthranilate + 4 Oxygen <=> Cinnavalininate + 2 Superoxide + 2 Hydrogen peroxide + 2 H+ (R02670, EC 1.11.1.21). Catalysed by catalase-peroxidase: katG (ToN1_42850).
- Indolepyruvate => Indole-3-acetaldehyde. Indolepyruvate <=> Indole-3-acetaldehyde + CO2 (R01974, EC 4.1.1.74). Catalysed by indolepyruvate decarboxylase: pdc (ToN1_46880).
- Indole-3-acetaldehyde => Indole-3-acetate. Indole-3-acetaldehyde + NAD+ + H2O <=> Indole-3-acetate + NADH + H+ (R02678, EC 1.2.1.3). Catalysed by aldehyde dehydrogenase (NAD+): iad (ToN1_07310), aldA3 (ToN1_12400).
- (Indol-3-yl)acetamide => Indole-3-acetate. (Indol-3-yl)acetamide + H2O <=> Indole-3-acetate + Ammonia (R03096, EC 3.5.1.4). Catalysed by amidase: ToN1_50590.
- 2-Oxoadipate => Glutaryl-CoA. 2-Oxoadipate + CoA + NAD+ <=> Glutaryl-CoA + CO2 + NADH + H+ (R01933, EC 1.2.1.-). Catalysed by dihydrolipoyl dehydrogenase: lpd (ToN1_21130), ToN1_40200, lpdA (ToN1_47660); 2-oxoglutarate dehydrogenase E2 component (dihydrolipoamide succinyltransferase): sucB (ToN1_47650).
- Glutaryl-CoA => Crotonoyl-CoA. Glutaryl-CoA + Electron-transferring flavoprotein <=> Crotonoyl-CoA + Reduced electron-transferring flavoprotein + CO2 (R02488, EC 1.3.8.6). Catalysed by glutaryl-CoA dehydrogenase: ToN1_25120.
- Crotonoyl-CoA => (S)-3-Hydroxybutanoyl-CoA. (S)-3-Hydroxybutanoyl-CoA <=> Crotonoyl-CoA + H2O (R03026, EC 4.2.1.17). Catalysed by enoyl-CoA hydratase: ToN1_32680, paaF (ToN1_46820); 3-hydroxyacyl-CoA dehydrogenase / enoyl-CoA hydratase / 3-hydroxybutyryl-CoA epimerase: badK1 (ToN1_06950), fadB (ToN1_21760).
- (S)-3-Hydroxybutanoyl-CoA => Acetoacetyl-CoA. (S)-3-Hydroxybutanoyl-CoA + NAD+ <=> Acetoacetyl-CoA + NADH + H+ (R01975, EC 1.1.1.35). Catalysed by 3-hydroxyacyl-CoA dehydrogenase / enoyl-CoA hydratase / 3-hydroxybutyryl-CoA epimerase: badK1, fadB.
- Acetoacetyl-CoA => Acetyl-CoA. 2 Acetyl-CoA <=> CoA + Acetoacetyl-CoA (R00238, EC 2.3.1.9). Catalysed by acetyl-CoA C-acetyltransferase: ToN1_04780, ToN1_06700, tioL (ToN1_06750), ToN1_09310, fadA (ToN1_21770), ToN1_29890, thlA1 (ToN1_32160), thlA2 (ToN1_38670).
- 5-Hydroxyindoleacetaldehyde => 5-Hydroxyindoleacetate. 5-Hydroxyindoleacetaldehyde + NAD+ + H2O <=> 5-Hydroxyindoleacetate + H+ + NADH (R04903, EC 1.2.1.3). Catalysed by aldehyde dehydrogenase (NAD+): iad, aldA3.
